Riboflavin metabolism in Terrisporobacter othiniensis
Subsystem of 1577792.3 (emmamglass/ProbioticsAndWomensHealth), a genome-scale metabolic model of Terrisporobacter othiniensis. It holds 10 reactions and 15 genes.
The model file names no subsystems; reactions are grouped by the subsystem or pathway that their identifiers have in BiGG, VMH, KEGG or MetaCyc, so a group may be only a fragment of its pathway.
Gene identifiers with a prefix, such as capr:EQM14_11400, appear to be sequence matches in KEGG and can belong to other species.

1. 5-Amino-6-(5-Phosphoribitylamino)Uracil:Nadp+ 1'-Oxidoreductase, EC 1.1.1.193
   5-Amino-6--5-phosphoribitylaminouracil + NADP <-> NADPH + H+ + 5-Amino-6--5-phosphoribosylaminouracil  (cytosol)
   Genes: capr:EQM14_11400

2. 5-amino-6-(5-phosphoribitylamino)uracil phosphatase, EC 3.1.3.-, 3.1.3.104
   H2O + 5-Amino-6--5-phosphoribitylaminouracil -> 4--1-D-Ribitylamino-5-aminouracil + Phosphate  (cytosol)
   Genes: erm:EYR00_04730 or vig:BKP57_17365 or mgly:NCTC10194_00455 or bso:BSNT_06749 or sgq:SGLAD_v1c01520 or vat:B7L28_00140 or pchi:PC41400_25605

3. 5-amino-6-(D-ribitylamino)uracil butanedionetransferase, EC 2.5.1.78
   3-4-dihydroxy-2-butanone4-phosphate + 4--1-D-Ribitylamino-5-aminouracil -> 6-7-Dimethyl-8--1-D-ribityllumazine + 2 H2O + Phosphate + H+  (cytosol)
   Genes: acel:acsn021_07280

4. 6,7-Dimethyl-8-(1-D-ribityl)lumazine:6,7-dimethyl-8-(1-D-ribityl), EC 2.5.1.9
   H+ + 2 6-7-Dimethyl-8--1-D-ribityllumazine -> Riboflavin + 4--1-D-Ribitylamino-5-aminouracil  (cytosol)
   Genes: eel:EUBELI_20113

5. ATP:riboflavin 5'-phosphotransferase, EC 2.7.1.26
   ATP + Riboflavin <-> ADP + FMN  (cytosol)
   Genes: clo:HMPREF0868_0253 or sbr:SY1_23010 or roc:HF520_08885

6. Fmn Hydrolase, EC 3.1.3.-, 3.1.3.102, 3.1.3.2
   H2O + FMN -> Riboflavin + Phosphate + H+  (cytosol)
   Genes: erm:EYR00_04730 or pek:FFJ24_006620

7. ATP:FMN adenylyltransferase, EC 2.7.7.2
   ATP + FMN -> PPi + FAD  (cytosol)
   Genes: clo:HMPREF0868_0253 or sbr:SY1_23010 or roc:HF520_08885

8. 3,4-Dihydroxy-2-butanone 4-phosphate synthase, EC 4.1.99.12
   D-Ribulose5-phosphate -> Formate + H+ + 3-4-dihydroxy-2-butanone4-phosphate  (cytosol)
   Genes: elim:B2M23_18175

9. GTP 7,8-8,9-dihydrolase (diphosphate-forming), EC 3.5.4.25
   3 H2O + GTP -> PPi + Formate + 3 H+ + 2,5-Diamino-6-(5'-phosphoribosylamino)-4-pyrimidineone  (cytosol)
   Genes: elim:B2M23_18175

10. 2,5-Diamino-6-hydroxy-4-(5-phosphoribosylamino)-pyrimidine 2-aminohydrolase, EC 3.5.4.26
   2,5-Diamino-6-(5'-phosphoribosylamino)-4-pyrimidineone + H2O + H+ -> 5-Amino-6--5-phosphoribosylaminouracil + NH3  (cytosol)
   Genes: capr:EQM14_11400